One subsystem of EMBL GEMs Fructobacillus ficulneus JCM 12225, a genome-scale metabolic model of Fructobacillus ficulneus JCM 12225: 4 reactions.
The model file names no subsystems; reactions are grouped by the subsystem or pathway that their identifiers have in BiGG, VMH, KEGG or MetaCyc, so a group may be only a fragment of its pathway.

- D-Alanyl-D-alanine + H2O -> 2 D-Alanine in the periplasm. D alanine D alanine dipeptidase (EC 3.4.13.22), no gene assigned.
- Two linked disacharide tetrapeptide and tripeptide murein units (uncrosslinked, middle of chain) -> N-Acetyl-D-glucosamine(anhydrous)N-Acetylmuramyl-tripeptide + N-Acetyl-D-glucosamine(anhydrous)N-Acetylmuramyl-tetrapeptide in the periplasm. Murein lytic transglycosylase (murein4p3p) (periplasm), no gene assigned.
- N-Acetyl-D-glucosamine(anhydrous)N-Acetylmuramyl-tripeptide + H2O -> L-alanine-D-glutamate-meso-2,6-diaminoheptanedioate + N-Acetyl-D-glucosamine(anhydrous)N-Acetylmuramic acid in the periplasm. N-Acetyl-D-glucosamine(anhydrous)N-Acetylmuramyl-tripeptide amidase (periplasm), no gene assigned.
- N-Acetyl-D-glucosamine(anhydrous)N-Acetylmuramyl-tetrapeptide + H2O -> L-alanine-D-glutamate-meso-2,6-diaminoheptanedioate-D-alanine + N-Acetyl-D-glucosamine(anhydrous)N-Acetylmuramic acid in the periplasm. N-Acetyl-D-glucosamine(anhydrous)N-Acetylmuramyl-tetrapeptide amidase (periplasm), no gene assigned.

Subsystem: Murein Recycling